Organism: Thalassomonas viridans XOM25, genome GCF_000948985.2 (Gammaproteobacteria); 1 of 18 orthologous groups of one pathway present.

- TraF, Type IV secretion/DNA transfer system protease TraF (COG4959): SG34_RS05490 (WP_044842107.1, 306 aa)
Not found in this genome: VirB1 (COG6031), VirB2 (COG3838), VirB3 (COG3702), VirB4 (COG3451), VirB5 (COG6032), VirB6 (COG3704), VirB7 (COG6033), VirB8 (COG3736), VirB9 (COG3504), VirB10 (COG2948), VirB11 (COG0630), VirD2 (COG3843), VirD4 (COG3505), VirJ (COG3946), TrbD (COG5268), TrbF (COG3701), TrbL (COG3846)

Pathway or system: Type IV secretion system.
